EMBL GEMs Chelonobacter oris 1662: Tyrosine, Tryptophan, and Phenylalanine Metabolism
Organism: Chelonobacter oris 1662
22 reactions and 20 genes.
The model file names no subsystems; reactions are grouped by the subsystem or pathway that their identifiers have in BiGG, VMH, KEGG or MetaCyc, so a group may be only a fragment of its pathway.

1. 3-deoxy-D-arabino-heptulosonate 7-phosphate synthetase (DDPA), EC 2.5.1.54
   D-Erythrose 4-phosphate + H2O + Phosphoenolpyruvate -> 2-Dehydro-3-deoxy-D-arabino-heptonate 7-phosphate + Phosphate  (cytosol)
   Genes: WP_034612674.1 or WP_034612806.1

2. 3-dehydroquinate synthase (DHQS), EC 4.2.3.4
   2-Dehydro-3-deoxy-D-arabino-heptonate 7-phosphate -> 3-Dehydroquinate + Phosphate  (cytosol)
   Genes: WP_034617190.1

3. 3-dehydroquinate dehydratase, irreversible (DHQTi), EC 4.2.1.10
   3-Dehydroquinate -> 3-Dehydroshikimate + H2O  (cytosol)
   Genes: WP_034612436.1

4. Shikimate dehydrogenase (SHK3Dr), EC 1.1.1.282
   3-Dehydroshikimate + H+ + NADPH <-> NADP+ + Shikimate  (cytosol)
   Genes: WP_034611793.1

5. Shikimate kinase (SHKK), EC 2.7.1.71
   ATP + Shikimate -> ADP + H+ + Shikimate 5-phosphate  (cytosol)
   Genes: WP_034617003.1

6. 3-phosphoshikimate 1-carboxyvinyltransferase (PSCVT), EC 2.5.1.19
   Phosphoenolpyruvate + Shikimate 5-phosphate <-> 5-O-(1-Carboxyvinyl)-3-phosphoshikimate + Phosphate  (cytosol)
   Genes: WP_034613775.1

7. Chorismate synthase (CHORS), EC 4.2.3.5
   5-O-(1-Carboxyvinyl)-3-phosphoshikimate -> Chorismate + Phosphate  (cytosol)
   Genes: WP_034616783.1

8. Anthranilate synthase (ANS), EC 4.1.3.27
   Chorismate + L-Glutamine -> Anthranilate + L-Glutamate + H+ + Pyruvate  (cytosol)
   Genes: WP_034613018.1 and WP_052122341.1

9. Anthranilate phosphoribosyltransferase (ANPRT), EC 2.4.2.18
   Anthranilate + 5-Phospho-alpha-D-ribose 1-diphosphate -> Diphosphate + N-(5-Phospho-D-ribosyl)anthranilate  (cytosol)
   Genes: WP_034613018.1

10. Phosphoribosylanthranilate isomerase (irreversible) (PRAIi), EC 5.3.1.24
   N-(5-Phospho-D-ribosyl)anthranilate -> 1-(2-Carboxyphenylamino)-1-deoxy-D-ribulose 5-phosphate  (cytosol)
   Genes: WP_034613012.1

11. Indole-3-glycerol-phosphate synthase (IGPS), EC 4.1.1.48
   1-(2-Carboxyphenylamino)-1-deoxy-D-ribulose 5-phosphate + H+ -> C'-(3-Indolyl)-glycerol 3-phosphate + CO2 + H2O  (cytosol)
   Genes: WP_034613012.1

12. Tryptophan synthase (indoleglycerol phosphate) (TRPS1), EC 4.2.1.20
   C'-(3-Indolyl)-glycerol 3-phosphate + L-Serine -> Glyceraldehyde 3-phosphate + H2O + L-Tryptophan  (cytosol)
   Genes: WP_034613005.1 and WP_034613009.1

13. Tryptophanase (L-tryptophan) (TRPAS2), EC 4.1.99.1
   H2O + L-Tryptophan <-> Indole + Ammonium + Pyruvate  (cytosol)
   Genes: WP_034618024.1

14. Tryptophan synthase (indole) (TRPS2), EC 4.2.1.20
   Indole + L-Serine -> H2O + L-Tryptophan  (cytosol)
   Genes: WP_034613005.1 and WP_034613009.1

15. Tryptophan synthase (indoleglycerol phosphate) (TRPS3), EC 4.2.1.20
   C'-(3-Indolyl)-glycerol 3-phosphate -> Glyceraldehyde 3-phosphate + Indole  (cytosol)
   Genes: WP_034613005.1 and WP_034613009.1

16. Phenylalanine transaminase (PHETA1), EC 2.6.1.9
   2-Oxoglutarate + L-Phenylalanine <-> L-Glutamate + Phenylpyruvate  (cytosol)
   Genes: WP_034613777.1 or WP_034613791.1 or WP_052122425.1

17. Tyrosine transaminase (TYRTA), EC 2.6.1.1, 2.6.1.5, 2.6.1.57
   2-Oxoglutarate + L-Tyrosine <-> 3-(4-Hydroxyphenyl)pyruvate + L-Glutamate  (cytosol)
   Genes: WP_034613777.1 or WP_034613791.1 or WP_052122425.1

18. Chorismate mutase (CHORM), EC 5.4.99.5
   Chorismate -> Prephenate  (cytosol)
   Genes: WP_034612677.1 or WP_034616868.1

19. Prephenate dehydrogenase (PPND), EC 1.3.1.12
   NAD+ + Prephenate -> 3-(4-Hydroxyphenyl)pyruvate + CO2 + NADH  (cytosol)
   Genes: WP_034612677.1

20. Prephenate dehydratase (PPNDH), EC 4.2.1.91
   H+ + Prephenate -> CO2 + H2O + Phenylpyruvate  (cytosol)
   Genes: WP_034616868.1

21. Indole 3 pyruvate decarboxylase (INDPYRD), EC 4.1.1.74
   H+ + Indolepyruvate <-> CO2 + Indole 3 acetaldehyde  (cytosol)

22. Phospho-L-tyrosine phosphatase (periplasmic) (TYRPpp)
   H2O + Phosphotyrosine -> Phosphate + L-Tyrosine  (periplasm)
   Genes: WP_034617685.1

Genes: WP_034613018.1, WP_052122341.1, WP_034612677.1, WP_034616868.1, WP_034616783.1, WP_034612674.1, WP_034612806.1, WP_034617190.1, WP_034612436.1, WP_034613012.1, WP_034613777.1, WP_034613791.1, WP_052122425.1, WP_034613775.1, WP_034611793.1, WP_034617003.1, WP_034618024.1, WP_034613005.1, WP_034613009.1, WP_034617685.1